1-deoxy-D-xylulose 5-phosphate biosynthesis in Nocardioides dokdonensis FR1436

Class: Metabolic intermediate biosynthesis. Proteins placed by automatic annotation (unreviewed entries).

Sub-pathway: 1-deoxy-D-xylulose 5-phosphate from D-glyceraldehyde 3-phosphate and pyruvate
Step 1 of 1: 1-deoxy-D-xylulose-5-phosphate synthase (EC 2.2.1.7). Genes: dxs (I601_3543, A0A1A9GNR5)
  D-glyceraldehyde 3-phosphate + pyruvate + H(+) = 1-deoxy-D-xylulose 5-phosphate + CO2 [RHEA:12605]
